Organism: Pomacea canaliculata. Proteins placed by automatic annotation (unreviewed entries).

Member: protein xylosyltransferase (EC 2.4.2.26). Genes: C0Q70_01837 (A0A2T7Q0L7)
  L-seryl-[protein] + UDP-alpha-D-xylose = 3-O-(beta-D-xylosyl)-L-seryl-[protein] + UDP + H(+) [RHEA:50192]

Pathway: chondroitin sulfate biosynthesis (glycan metabolism) in Pomacea canaliculata.
